Organism: Solanum melongena
Source: PlantRegMap (part 2 of 5)
Method: promoter scan with the factor's binding motif, no further support

Genes with the motif in their promoter, continued:
Sme2.5_00745.1_g00012.1, Sme2.5_00746.1_g00008.1, Sme2.5_00747.1_g00003.1, Sme2.5_00747.1_g00004.1, Sme2.5_00748.1_g00019.1, Sme2.5_00749.1_g00010.1, Sme2.5_00749.1_g00011.1, Sme2.5_00751.1_g00013.1, Sme2.5_00752.1_g00003.1, Sme2.5_00753.1_g00007.1, Sme2.5_00753.1_g00018.1, Sme2.5_00754.1_g00007.1, Sme2.5_00754.1_g00010.1, Sme2.5_00754.1_g00012.1, Sme2.5_00754.1_g00016.1, Sme2.5_00756.1_g00002.1, Sme2.5_00758.1_g00010.1, Sme2.5_00761.1_g00001.1, Sme2.5_00762.1_g00001.1, Sme2.5_00763.1_g00005.1, Sme2.5_00767.1_g00001.1, Sme2.5_00767.1_g00002.1, Sme2.5_00767.1_g00007.1, Sme2.5_00768.1_g00002.1, Sme2.5_00768.1_g00011.1,
Sme2.5_00769.1_g00008.1, Sme2.5_00772.1_g00009.1, Sme2.5_00773.1_g00004.1, Sme2.5_00774.1_g00010.1, Sme2.5_00775.1_g00003.1, Sme2.5_00776.1_g00002.1, Sme2.5_00776.1_g00003.1, Sme2.5_00776.1_g00008.1, Sme2.5_00777.1_g00007.1, Sme2.5_00780.1_g00002.1, Sme2.5_00781.1_g00007.1, Sme2.5_00782.1_g00005.1, Sme2.5_00782.1_g00006.1, Sme2.5_00783.1_g00008.1, Sme2.5_00783.1_g00009.1, Sme2.5_00785.1_g00002.1, Sme2.5_00786.1_g00012.1, Sme2.5_00786.1_g00015.1, Sme2.5_00787.1_g00007.1, Sme2.5_00787.1_g00012.1, Sme2.5_00788.1_g00008.1, Sme2.5_00789.1_g00010.1, Sme2.5_00789.1_g00021.1, Sme2.5_00791.1_g00002.1, Sme2.5_00791.1_g00003.1,
Sme2.5_00791.1_g00005.1, Sme2.5_00791.1_g00011.1, Sme2.5_00792.1_g00004.1, Sme2.5_00793.1_g00004.1, Sme2.5_00794.1_g00001.1, Sme2.5_00795.1_g00008.1, Sme2.5_00795.1_g00013.1, Sme2.5_00795.1_g00014.1, Sme2.5_00796.1_g00005.1, Sme2.5_00797.1_g00006.1, Sme2.5_00797.1_g00010.1, Sme2.5_00798.1_g00008.1, Sme2.5_00798.1_g00010.1, Sme2.5_00803.1_g00020.1, Sme2.5_00804.1_g00003.1, Sme2.5_00804.1_g00013.1, Sme2.5_00804.1_g00018.1, Sme2.5_00805.1_g00006.1, Sme2.5_00810.1_g00002.1, Sme2.5_00811.1_g00009.1, Sme2.5_00813.1_g00001.1, Sme2.5_00813.1_g00003.1, Sme2.5_00814.1_g00005.1, Sme2.5_00814.1_g00006.1, Sme2.5_00818.1_g00016.1,
Sme2.5_00819.1_g00006.1, Sme2.5_00822.1_g00007.1, Sme2.5_00823.1_g00006.1, Sme2.5_00823.1_g00010.1, Sme2.5_00823.1_g00021.1, Sme2.5_00824.1_g00013.1, Sme2.5_00825.1_g00005.1, Sme2.5_00830.1_g00001.1, Sme2.5_00831.1_g00001.1, Sme2.5_00831.1_g00012.1, Sme2.5_00832.1_g00007.1, Sme2.5_00835.1_g00016.1, Sme2.5_00840.1_g00004.1, Sme2.5_00841.1_g00010.1, Sme2.5_00843.1_g00012.1, Sme2.5_00845.1_g00014.1, Sme2.5_00848.1_g00010.1, Sme2.5_00849.1_g00004.1, Sme2.5_00850.1_g00003.1, Sme2.5_00852.1_g00014.1, Sme2.5_00853.1_g00009.1, Sme2.5_00855.1_g00003.1, Sme2.5_00855.1_g00006.1, Sme2.5_00856.1_g00006.1, Sme2.5_00858.1_g00004.1,
Sme2.5_00858.1_g00010.1, Sme2.5_00859.1_g00003.1, Sme2.5_00859.1_g00004.1, Sme2.5_00859.1_g00011.1, Sme2.5_00860.1_g00003.1, Sme2.5_00861.1_g00015.1, Sme2.5_00862.1_g00001.1, Sme2.5_00862.1_g00005.1, Sme2.5_00863.1_g00005.1, Sme2.5_00863.1_g00008.1, Sme2.5_00864.1_g00011.1, Sme2.5_00867.1_g00002.1, Sme2.5_00867.1_g00007.1, Sme2.5_00869.1_g00003.1, Sme2.5_00870.1_g00006.1, Sme2.5_00873.1_g00014.1, Sme2.5_00875.1_g00008.1, Sme2.5_00875.1_g00014.1, Sme2.5_00876.1_g00004.1, Sme2.5_00876.1_g00018.1, Sme2.5_00877.1_g00011.1, Sme2.5_00878.1_g00001.1, Sme2.5_00880.1_g00011.1, Sme2.5_00883.1_g00003.1, Sme2.5_00885.1_g00002.1,
Sme2.5_00886.1_g00013.1, Sme2.5_00889.1_g00013.1, Sme2.5_00889.1_g00016.1, Sme2.5_00890.1_g00010.1, Sme2.5_00891.1_g00003.1, Sme2.5_00896.1_g00011.1, Sme2.5_00897.1_g00007.1, Sme2.5_00898.1_g00001.1, Sme2.5_00899.1_g00003.1, Sme2.5_00902.1_g00004.1, Sme2.5_00903.1_g00001.1, Sme2.5_00903.1_g00002.1, Sme2.5_00903.1_g00009.1, Sme2.5_00903.1_g00010.1, Sme2.5_00904.1_g00012.1, Sme2.5_00905.1_g00007.1, Sme2.5_00908.1_g00007.1, Sme2.5_00910.1_g00004.1, Sme2.5_00910.1_g00006.1, Sme2.5_00912.1_g00004.1, Sme2.5_00912.1_g00005.1, Sme2.5_00918.1_g00002.1, Sme2.5_00918.1_g00005.1, Sme2.5_00918.1_g00007.1, Sme2.5_00918.1_g00009.1,
Sme2.5_00922.1_g00005.1, Sme2.5_00923.1_g00001.1, Sme2.5_00923.1_g00002.1, Sme2.5_00923.1_g00005.1, Sme2.5_00924.1_g00001.1, Sme2.5_00924.1_g00005.1, Sme2.5_00926.1_g00002.1, Sme2.5_00926.1_g00011.1, Sme2.5_00928.1_g00006.1, Sme2.5_00928.1_g00011.1, Sme2.5_00928.1_g00015.1, Sme2.5_00931.1_g00011.1, Sme2.5_00931.1_g00012.1, Sme2.5_00931.1_g00015.1, Sme2.5_00933.1_g00011.1, Sme2.5_00933.1_g00016.1, Sme2.5_00934.1_g00002.1, Sme2.5_00934.1_g00005.1, Sme2.5_00938.1_g00005.1, Sme2.5_00940.1_g00001.1, Sme2.5_00940.1_g00002.1, Sme2.5_00940.1_g00009.1, Sme2.5_00940.1_g00015.1, Sme2.5_00941.1_g00004.1, Sme2.5_00942.1_g00003.1,
Sme2.5_00942.1_g00004.1, Sme2.5_00942.1_g00006.1, Sme2.5_00942.1_g00009.1, Sme2.5_00942.1_g00010.1, Sme2.5_00943.1_g00002.1, Sme2.5_00943.1_g00005.1, Sme2.5_00943.1_g00014.1, Sme2.5_00945.1_g00009.1, Sme2.5_00946.1_g00004.1, Sme2.5_00948.1_g00005.1, Sme2.5_00954.1_g00003.1, Sme2.5_00955.1_g00008.1, Sme2.5_00955.1_g00014.1, Sme2.5_00960.1_g00010.1, Sme2.5_00962.1_g00007.1, Sme2.5_00964.1_g00003.1, Sme2.5_00964.1_g00006.1, Sme2.5_00965.1_g00006.1, Sme2.5_00965.1_g00007.1, Sme2.5_00968.1_g00006.1, Sme2.5_00968.1_g00007.1, Sme2.5_00969.1_g00001.1, Sme2.5_00969.1_g00003.1, Sme2.5_00970.1_g00001.1, Sme2.5_00970.1_g00007.1,
Sme2.5_00970.1_g00008.1, Sme2.5_00972.1_g00004.1, Sme2.5_00972.1_g00008.1, Sme2.5_00974.1_g00009.1, Sme2.5_00977.1_g00002.1, Sme2.5_00977.1_g00003.1, Sme2.5_00977.1_g00005.1, Sme2.5_00977.1_g00012.1, Sme2.5_00979.1_g00014.1, Sme2.5_00980.1_g00002.1, Sme2.5_00981.1_g00012.1, Sme2.5_00981.1_g00013.1, Sme2.5_00983.1_g00005.1, Sme2.5_00984.1_g00013.1, Sme2.5_00984.1_g00014.1, Sme2.5_00986.1_g00002.1, Sme2.5_00986.1_g00008.1, Sme2.5_00988.1_g00011.1, Sme2.5_00988.1_g00012.1, Sme2.5_00992.1_g00006.1, Sme2.5_00992.1_g00024.1, Sme2.5_00994.1_g00004.1, Sme2.5_00995.1_g00006.1, Sme2.5_00996.1_g00007.1, Sme2.5_00996.1_g00010.1,
Sme2.5_00997.1_g00002.1, Sme2.5_00997.1_g00013.1, Sme2.5_01003.1_g00002.1, Sme2.5_01003.1_g00004.1, Sme2.5_01004.1_g00002.1, Sme2.5_01005.1_g00012.1, Sme2.5_01006.1_g00001.1, Sme2.5_01008.1_g00005.1, Sme2.5_01011.1_g00002.1, Sme2.5_01011.1_g00009.1, Sme2.5_01013.1_g00003.1, Sme2.5_01014.1_g00002.1, Sme2.5_01015.1_g00007.1, Sme2.5_01017.1_g00003.1, Sme2.5_01017.1_g00004.1, Sme2.5_01019.1_g00003.1, Sme2.5_01020.1_g00012.1, Sme2.5_01022.1_g00013.1, Sme2.5_01023.1_g00003.1, Sme2.5_01026.1_g00003.1, Sme2.5_01028.1_g00003.1, Sme2.5_01029.1_g00008.1, Sme2.5_01030.1_g00010.1, Sme2.5_01031.1_g00002.1, Sme2.5_01032.1_g00001.1,
Sme2.5_01033.1_g00007.1, Sme2.5_01034.1_g00005.1, Sme2.5_01035.1_g00004.1, Sme2.5_01041.1_g00002.1, Sme2.5_01042.1_g00004.1, Sme2.5_01042.1_g00007.1, Sme2.5_01046.1_g00002.1, Sme2.5_01046.1_g00003.1, Sme2.5_01046.1_g00008.1, Sme2.5_01046.1_g00011.1, Sme2.5_01050.1_g00005.1, Sme2.5_01053.1_g00001.1, Sme2.5_01053.1_g00004.1, Sme2.5_01053.1_g00011.1, Sme2.5_01054.1_g00005.1, Sme2.5_01054.1_g00016.1, Sme2.5_01055.1_g00006.1, Sme2.5_01056.1_g00003.1, Sme2.5_01056.1_g00010.1, Sme2.5_01057.1_g00005.1, Sme2.5_01058.1_g00007.1, Sme2.5_01059.1_g00011.1, Sme2.5_01059.1_g00012.1, Sme2.5_01061.1_g00006.1, Sme2.5_01062.1_g00004.1,
Sme2.5_01063.1_g00004.1, Sme2.5_01063.1_g00013.1, Sme2.5_01063.1_g00014.1, Sme2.5_01064.1_g00007.1, Sme2.5_01065.1_g00001.1, Sme2.5_01069.1_g00019.1, Sme2.5_01071.1_g00002.1, Sme2.5_01071.1_g00003.1, Sme2.5_01071.1_g00008.1, Sme2.5_01071.1_g00013.1, Sme2.5_01072.1_g00008.1, Sme2.5_01074.1_g00005.1, Sme2.5_01075.1_g00002.1, Sme2.5_01075.1_g00013.1, Sme2.5_01077.1_g00017.1, Sme2.5_01080.1_g00007.1, Sme2.5_01080.1_g00010.1, Sme2.5_01082.1_g00002.1, Sme2.5_01082.1_g00004.1, Sme2.5_01083.1_g00001.1, Sme2.5_01084.1_g00001.1, Sme2.5_01086.1_g00003.1, Sme2.5_01087.1_g00005.1, Sme2.5_01088.1_g00011.1, Sme2.5_01090.1_g00007.1,
Sme2.5_01090.1_g00008.1, Sme2.5_01091.1_g00008.1, Sme2.5_01091.1_g00011.1, Sme2.5_01092.1_g00007.1, Sme2.5_01093.1_g00004.1, Sme2.5_01094.1_g00004.1, Sme2.5_01095.1_g00005.1, Sme2.5_01095.1_g00006.1, Sme2.5_01096.1_g00008.1, Sme2.5_01096.1_g00011.1, Sme2.5_01098.1_g00007.1, Sme2.5_01098.1_g00012.1, Sme2.5_01098.1_g00014.1, Sme2.5_01098.1_g00015.1, Sme2.5_01099.1_g00009.1, Sme2.5_01100.1_g00001.1, Sme2.5_01101.1_g00009.1, Sme2.5_01102.1_g00004.1, Sme2.5_01105.1_g00008.1, Sme2.5_01107.1_g00011.1, Sme2.5_01110.1_g00003.1, Sme2.5_01110.1_g00005.1, Sme2.5_01110.1_g00011.1, Sme2.5_01111.1_g00011.1, Sme2.5_01112.1_g00005.1,
Sme2.5_01112.1_g00010.1, Sme2.5_01115.1_g00010.1, Sme2.5_01115.1_g00016.1, Sme2.5_01116.1_g00006.1, Sme2.5_01117.1_g00001.1, Sme2.5_01117.1_g00009.1, Sme2.5_01117.1_g00011.1, Sme2.5_01119.1_g00007.1, Sme2.5_01120.1_g00003.1, Sme2.5_01123.1_g00001.1, Sme2.5_01126.1_g00005.1, Sme2.5_01127.1_g00008.1, Sme2.5_01130.1_g00002.1, Sme2.5_01130.1_g00010.1, Sme2.5_01133.1_g00013.1, Sme2.5_01135.1_g00003.1, Sme2.5_01139.1_g00006.1, Sme2.5_01140.1_g00013.1, Sme2.5_01140.1_g00014.1, Sme2.5_01141.1_g00016.1, Sme2.5_01142.1_g00003.1, Sme2.5_01143.1_g00007.1, Sme2.5_01145.1_g00007.1, Sme2.5_01146.1_g00002.1, Sme2.5_01146.1_g00007.1,
Sme2.5_01146.1_g00012.1, Sme2.5_01146.1_g00013.1, Sme2.5_01149.1_g00008.1, Sme2.5_01150.1_g00005.1, Sme2.5_01152.1_g00005.1, Sme2.5_01152.1_g00006.1, Sme2.5_01152.1_g00010.1, Sme2.5_01153.1_g00001.1, Sme2.5_01153.1_g00008.1, Sme2.5_01155.1_g00003.1, Sme2.5_01155.1_g00005.1, Sme2.5_01156.1_g00015.1, Sme2.5_01157.1_g00003.1, Sme2.5_01158.1_g00002.1, Sme2.5_01160.1_g00007.1, Sme2.5_01162.1_g00010.1, Sme2.5_01167.1_g00003.1, Sme2.5_01169.1_g00001.1, Sme2.5_01169.1_g00002.1, Sme2.5_01172.1_g00001.1, Sme2.5_01172.1_g00002.1, Sme2.5_01173.1_g00001.1, Sme2.5_01173.1_g00009.1, Sme2.5_01173.1_g00010.1, Sme2.5_01174.1_g00006.1,
Sme2.5_01175.1_g00002.1, Sme2.5_01180.1_g00004.1, Sme2.5_01180.1_g00010.1, Sme2.5_01181.1_g00004.1, Sme2.5_01181.1_g00009.1, Sme2.5_01183.1_g00008.1, Sme2.5_01187.1_g00001.1, Sme2.5_01189.1_g00016.1, Sme2.5_01192.1_g00003.1, Sme2.5_01193.1_g00008.1, Sme2.5_01193.1_g00012.1, Sme2.5_01194.1_g00010.1, Sme2.5_01194.1_g00011.1, Sme2.5_01197.1_g00005.1, Sme2.5_01200.1_g00009.1, Sme2.5_01203.1_g00002.1, Sme2.5_01205.1_g00008.1, Sme2.5_01205.1_g00011.1, Sme2.5_01206.1_g00001.1, Sme2.5_01207.1_g00003.1, Sme2.5_01207.1_g00004.1, Sme2.5_01208.1_g00008.1, Sme2.5_01209.1_g00008.1, Sme2.5_01211.1_g00001.1, Sme2.5_01212.1_g00006.1,
Sme2.5_01212.1_g00008.1, Sme2.5_01213.1_g00010.1, Sme2.5_01215.1_g00002.1, Sme2.5_01215.1_g00009.1, Sme2.5_01218.1_g00002.1, Sme2.5_01218.1_g00007.1, Sme2.5_01218.1_g00009.1, Sme2.5_01219.1_g00008.1, Sme2.5_01220.1_g00003.1, Sme2.5_01221.1_g00008.1, Sme2.5_01228.1_g00002.1, Sme2.5_01229.1_g00011.1, Sme2.5_01230.1_g00002.1, Sme2.5_01233.1_g00003.1, Sme2.5_01233.1_g00004.1, Sme2.5_01235.1_g00006.1, Sme2.5_01235.1_g00014.1, Sme2.5_01236.1_g00005.1, Sme2.5_01236.1_g00006.1, Sme2.5_01238.1_g00002.1, Sme2.5_01238.1_g00008.1, Sme2.5_01239.1_g00001.1, Sme2.5_01240.1_g00006.1, Sme2.5_01240.1_g00010.1, Sme2.5_01241.1_g00002.1,
Sme2.5_01241.1_g00008.1, Sme2.5_01241.1_g00009.1, Sme2.5_01242.1_g00006.1, Sme2.5_01243.1_g00009.1, Sme2.5_01244.1_g00006.1, Sme2.5_01245.1_g00011.1, Sme2.5_01247.1_g00006.1, Sme2.5_01250.1_g00001.1, Sme2.5_01250.1_g00010.1, Sme2.5_01251.1_g00003.1, Sme2.5_01252.1_g00006.1, Sme2.5_01252.1_g00010.1, Sme2.5_01253.1_g00010.1, Sme2.5_01253.1_g00013.1, Sme2.5_01254.1_g00003.1, Sme2.5_01257.1_g00009.1, Sme2.5_01260.1_g00006.1, Sme2.5_01261.1_g00007.1, Sme2.5_01268.1_g00001.1, Sme2.5_01268.1_g00009.1, Sme2.5_01269.1_g00007.1, Sme2.5_01271.1_g00005.1, Sme2.5_01272.1_g00001.1, Sme2.5_01272.1_g00003.1, Sme2.5_01273.1_g00007.1,
Sme2.5_01276.1_g00009.1, Sme2.5_01278.1_g00003.1, Sme2.5_01279.1_g00001.1, Sme2.5_01281.1_g00003.1, Sme2.5_01283.1_g00003.1, Sme2.5_01284.1_g00006.1, Sme2.5_01284.1_g00015.1, Sme2.5_01285.1_g00018.1, Sme2.5_01285.1_g00019.1, Sme2.5_01286.1_g00008.1, Sme2.5_01288.1_g00003.1, Sme2.5_01288.1_g00007.1, Sme2.5_01289.1_g00006.1, Sme2.5_01291.1_g00007.1, Sme2.5_01294.1_g00002.1, Sme2.5_01295.1_g00007.1, Sme2.5_01298.1_g00012.1, Sme2.5_01299.1_g00005.1, Sme2.5_01300.1_g00004.1, Sme2.5_01301.1_g00008.1, Sme2.5_01302.1_g00003.1, Sme2.5_01303.1_g00008.1, Sme2.5_01310.1_g00005.1, Sme2.5_01311.1_g00005.1, Sme2.5_01311.1_g00007.1,
Sme2.5_01311.1_g00008.1, Sme2.5_01314.1_g00011.1, Sme2.5_01318.1_g00010.1, Sme2.5_01319.1_g00011.1, Sme2.5_01321.1_g00001.1, Sme2.5_01321.1_g00004.1, Sme2.5_01323.1_g00006.1, Sme2.5_01323.1_g00010.1, Sme2.5_01324.1_g00001.1, Sme2.5_01326.1_g00012.1, Sme2.5_01327.1_g00001.1, Sme2.5_01327.1_g00008.1, Sme2.5_01330.1_g00008.1, Sme2.5_01331.1_g00001.1, Sme2.5_01331.1_g00005.1, Sme2.5_01332.1_g00002.1, Sme2.5_01333.1_g00002.1, Sme2.5_01333.1_g00008.1, Sme2.5_01333.1_g00012.1, Sme2.5_01334.1_g00005.1, Sme2.5_01339.1_g00002.1, Sme2.5_01339.1_g00003.1, Sme2.5_01339.1_g00011.1, Sme2.5_01340.1_g00010.1, Sme2.5_01342.1_g00002.1,
Sme2.5_01343.1_g00004.1, Sme2.5_01343.1_g00007.1, Sme2.5_01346.1_g00011.1, Sme2.5_01347.1_g00011.1, Sme2.5_01350.1_g00001.1, Sme2.5_01350.1_g00003.1, Sme2.5_01351.1_g00006.1, Sme2.5_01351.1_g00007.1, Sme2.5_01352.1_g00016.1, Sme2.5_01353.1_g00003.1, Sme2.5_01354.1_g00008.1, Sme2.5_01355.1_g00005.1, Sme2.5_01356.1_g00006.1, Sme2.5_01358.1_g00009.1, Sme2.5_01358.1_g00010.1, Sme2.5_01362.1_g00006.1, Sme2.5_01362.1_g00011.1, Sme2.5_01363.1_g00009.1, Sme2.5_01363.1_g00012.1, Sme2.5_01364.1_g00001.1, Sme2.5_01367.1_g00006.1, Sme2.5_01369.1_g00002.1, Sme2.5_01369.1_g00008.1, Sme2.5_01370.1_g00008.1, Sme2.5_01372.1_g00003.1,
Sme2.5_01374.1_g00007.1, Sme2.5_01376.1_g00005.1, Sme2.5_01376.1_g00011.1, Sme2.5_01379.1_g00009.1, Sme2.5_01380.1_g00009.1, Sme2.5_01382.1_g00004.1, Sme2.5_01382.1_g00010.1, Sme2.5_01382.1_g00011.1, Sme2.5_01384.1_g00006.1, Sme2.5_01384.1_g00007.1, Sme2.5_01385.1_g00012.1, Sme2.5_01388.1_g00002.1, Sme2.5_01388.1_g00005.1, Sme2.5_01389.1_g00001.1, Sme2.5_01391.1_g00013.1, Sme2.5_01392.1_g00002.1, Sme2.5_01394.1_g00010.1, Sme2.5_01395.1_g00003.1, Sme2.5_01398.1_g00004.1, Sme2.5_01398.1_g00005.1, Sme2.5_01400.1_g00003.1, Sme2.5_01404.1_g00003.1, Sme2.5_01404.1_g00008.1, Sme2.5_01408.1_g00006.1, Sme2.5_01411.1_g00004.1,
Sme2.5_01412.1_g00003.1, Sme2.5_01412.1_g00015.1, Sme2.5_01416.1_g00001.1, Sme2.5_01417.1_g00004.1, Sme2.5_01417.1_g00008.1, Sme2.5_01418.1_g00005.1, Sme2.5_01418.1_g00009.1, Sme2.5_01423.1_g00005.1, Sme2.5_01424.1_g00012.1, Sme2.5_01427.1_g00007.1, Sme2.5_01431.1_g00005.1, Sme2.5_01433.1_g00003.1, Sme2.5_01435.1_g00003.1, Sme2.5_01435.1_g00004.1, Sme2.5_01435.1_g00009.1, Sme2.5_01437.1_g00005.1, Sme2.5_01437.1_g00009.1, Sme2.5_01441.1_g00008.1, Sme2.5_01441.1_g00011.1, Sme2.5_01442.1_g00014.1, Sme2.5_01443.1_g00004.1, Sme2.5_01444.1_g00005.1, Sme2.5_01445.1_g00009.1, Sme2.5_01445.1_g00011.1, Sme2.5_01446.1_g00003.1,
Sme2.5_01447.1_g00004.1, Sme2.5_01447.1_g00008.1, Sme2.5_01447.1_g00009.1, Sme2.5_01447.1_g00012.1, Sme2.5_01449.1_g00008.1, Sme2.5_01451.1_g00002.1, Sme2.5_01453.1_g00005.1, Sme2.5_01453.1_g00006.1, Sme2.5_01454.1_g00002.1, Sme2.5_01455.1_g00015.1, Sme2.5_01457.1_g00008.1, Sme2.5_01462.1_g00016.1, Sme2.5_01462.1_g00018.1, Sme2.5_01463.1_g00002.1, Sme2.5_01463.1_g00023.1, Sme2.5_01465.1_g00006.1, Sme2.5_01466.1_g00006.1, Sme2.5_01471.1_g00007.1, Sme2.5_01471.1_g00009.1, Sme2.5_01472.1_g00003.1, Sme2.5_01473.1_g00006.1, Sme2.5_01473.1_g00008.1, Sme2.5_01474.1_g00003.1, Sme2.5_01478.1_g00008.1, Sme2.5_01487.1_g00006.1,
Sme2.5_01491.1_g00005.1, Sme2.5_01492.1_g00006.1, Sme2.5_01497.1_g00003.1, Sme2.5_01497.1_g00006.1, Sme2.5_01499.1_g00004.1, Sme2.5_01501.1_g00002.1, Sme2.5_01501.1_g00007.1, Sme2.5_01505.1_g00010.1, Sme2.5_01507.1_g00005.1, Sme2.5_01507.1_g00007.1, Sme2.5_01507.1_g00008.1, Sme2.5_01508.1_g00007.1, Sme2.5_01509.1_g00008.1, Sme2.5_01510.1_g00003.1, Sme2.5_01513.1_g00003.1, Sme2.5_01513.1_g00008.1, Sme2.5_01513.1_g00009.1, Sme2.5_01513.1_g00010.1, Sme2.5_01514.1_g00010.1, Sme2.5_01514.1_g00012.1, Sme2.5_01515.1_g00002.1, Sme2.5_01515.1_g00004.1, Sme2.5_01518.1_g00014.1, Sme2.5_01519.1_g00004.1, Sme2.5_01521.1_g00001.1,
Sme2.5_01521.1_g00005.1, Sme2.5_01521.1_g00024.1, Sme2.5_01522.1_g00002.1, Sme2.5_01523.1_g00013.1, Sme2.5_01525.1_g00004.1, Sme2.5_01525.1_g00005.1, Sme2.5_01526.1_g00007.1, Sme2.5_01528.1_g00002.1, Sme2.5_01528.1_g00012.1, Sme2.5_01530.1_g00009.1, Sme2.5_01530.1_g00012.1, Sme2.5_01531.1_g00008.1, Sme2.5_01533.1_g00003.1, Sme2.5_01536.1_g00005.1, Sme2.5_01544.1_g00005.1, Sme2.5_01546.1_g00003.1, Sme2.5_01547.1_g00012.1, Sme2.5_01547.1_g00013.1, Sme2.5_01551.1_g00003.1, Sme2.5_01551.1_g00007.1, Sme2.5_01558.1_g00006.1, Sme2.5_01561.1_g00005.1, Sme2.5_01561.1_g00010.1, Sme2.5_01563.1_g00001.1, Sme2.5_01564.1_g00006.1,
Sme2.5_01565.1_g00007.1, Sme2.5_01566.1_g00006.1, Sme2.5_01567.1_g00002.1, Sme2.5_01567.1_g00003.1, Sme2.5_01569.1_g00001.1, Sme2.5_01569.1_g00007.1, Sme2.5_01570.1_g00007.1, Sme2.5_01570.1_g00008.1, Sme2.5_01572.1_g00002.1, Sme2.5_01573.1_g00018.1, Sme2.5_01579.1_g00006.1, Sme2.5_01582.1_g00001.1, Sme2.5_01582.1_g00003.1, Sme2.5_01583.1_g00013.1, Sme2.5_01583.1_g00014.1, Sme2.5_01584.1_g00011.1, Sme2.5_01586.1_g00008.1, Sme2.5_01589.1_g00002.1, Sme2.5_01592.1_g00009.1, Sme2.5_01593.1_g00005.1, Sme2.5_01593.1_g00013.1, Sme2.5_01595.1_g00003.1, Sme2.5_01595.1_g00007.1, Sme2.5_01597.1_g00010.1, Sme2.5_01597.1_g00015.1,
Sme2.5_01600.1_g00007.1, Sme2.5_01601.1_g00006.1, Sme2.5_01601.1_g00007.1, Sme2.5_01601.1_g00008.1, Sme2.5_01602.1_g00007.1, Sme2.5_01603.1_g00001.1, Sme2.5_01603.1_g00006.1, Sme2.5_01603.1_g00008.1, Sme2.5_01603.1_g00009.1, Sme2.5_01606.1_g00004.1, Sme2.5_01607.1_g00007.1, Sme2.5_01607.1_g00008.1, Sme2.5_01610.1_g00002.1, Sme2.5_01610.1_g00003.1, Sme2.5_01614.1_g00001.1, Sme2.5_01614.1_g00007.1, Sme2.5_01617.1_g00004.1, Sme2.5_01618.1_g00007.1, Sme2.5_01618.1_g00017.1, Sme2.5_01619.1_g00008.1, Sme2.5_01620.1_g00003.1, Sme2.5_01621.1_g00002.1, Sme2.5_01622.1_g00003.1, Sme2.5_01624.1_g00002.1, Sme2.5_01627.1_g00005.1,
Sme2.5_01628.1_g00001.1, Sme2.5_01628.1_g00009.1, Sme2.5_01628.1_g00010.1, Sme2.5_01631.1_g00008.1, Sme2.5_01636.1_g00005.1, Sme2.5_01636.1_g00006.1, Sme2.5_01636.1_g00007.1, Sme2.5_01638.1_g00001.1, Sme2.5_01638.1_g00008.1, Sme2.5_01640.1_g00001.1, Sme2.5_01640.1_g00004.1, Sme2.5_01643.1_g00016.1, Sme2.5_01644.1_g00001.1, Sme2.5_01644.1_g00003.1, Sme2.5_01645.1_g00005.1, Sme2.5_01645.1_g00006.1, Sme2.5_01645.1_g00009.1, Sme2.5_01649.1_g00010.1, Sme2.5_01649.1_g00012.1, Sme2.5_01649.1_g00013.1, Sme2.5_01653.1_g00011.1, Sme2.5_01656.1_g00015.1, Sme2.5_01657.1_g00008.1, Sme2.5_01660.1_g00015.1, Sme2.5_01662.1_g00008.1,
Sme2.5_01663.1_g00007.1, Sme2.5_01667.1_g00007.1, Sme2.5_01667.1_g00017.1, Sme2.5_01670.1_g00011.1, Sme2.5_01672.1_g00001.1, Sme2.5_01672.1_g00002.1, Sme2.5_01674.1_g00013.1, Sme2.5_01675.1_g00001.1, Sme2.5_01675.1_g00002.1, Sme2.5_01675.1_g00009.1, Sme2.5_01677.1_g00004.1, Sme2.5_01679.1_g00007.1, Sme2.5_01682.1_g00007.1, Sme2.5_01684.1_g00005.1, Sme2.5_01687.1_g00003.1, Sme2.5_01687.1_g00006.1, Sme2.5_01688.1_g00007.1, Sme2.5_01689.1_g00004.1, Sme2.5_01690.1_g00007.1, Sme2.5_01693.1_g00006.1, Sme2.5_01693.1_g00008.1, Sme2.5_01694.1_g00005.1, Sme2.5_01694.1_g00008.1, Sme2.5_01694.1_g00011.1, Sme2.5_01695.1_g00007.1,
Sme2.5_01695.1_g00008.1, Sme2.5_01696.1_g00004.1, Sme2.5_01697.1_g00007.1, Sme2.5_01697.1_g00008.1, Sme2.5_01698.1_g00002.1, Sme2.5_01698.1_g00007.1, Sme2.5_01698.1_g00008.1, Sme2.5_01698.1_g00009.1, Sme2.5_01698.1_g00012.1, Sme2.5_01699.1_g00007.1, Sme2.5_01699.1_g00010.1, Sme2.5_01701.1_g00008.1, Sme2.5_01701.1_g00009.1, Sme2.5_01702.1_g00002.1, Sme2.5_01702.1_g00009.1, Sme2.5_01702.1_g00013.1, Sme2.5_01703.1_g00002.1, Sme2.5_01703.1_g00003.1, Sme2.5_01703.1_g00004.1, Sme2.5_01703.1_g00006.1, Sme2.5_01704.1_g00007.1, Sme2.5_01704.1_g00008.1, Sme2.5_01707.1_g00005.1, Sme2.5_01709.1_g00008.1, Sme2.5_01710.1_g00007.1,
Sme2.5_01710.1_g00008.1, Sme2.5_01712.1_g00007.1, Sme2.5_01715.1_g00007.1, Sme2.5_01720.1_g00010.1, Sme2.5_01723.1_g00007.1, Sme2.5_01723.1_g00010.1, Sme2.5_01727.1_g00002.1, Sme2.5_01730.1_g00009.1, Sme2.5_01730.1_g00010.1, Sme2.5_01730.1_g00016.1, Sme2.5_01731.1_g00005.1, Sme2.5_01737.1_g00004.1, Sme2.5_01738.1_g00008.1, Sme2.5_01740.1_g00002.1, Sme2.5_01741.1_g00015.1, Sme2.5_01746.1_g00002.1, Sme2.5_01746.1_g00006.1, Sme2.5_01750.1_g00006.1, Sme2.5_01753.1_g00006.1, Sme2.5_01754.1_g00002.1, Sme2.5_01755.1_g00007.1, Sme2.5_01757.1_g00011.1, Sme2.5_01761.1_g00005.1, Sme2.5_01761.1_g00010.1, Sme2.5_01762.1_g00006.1,
Sme2.5_01765.1_g00002.1, Sme2.5_01766.1_g00005.1, Sme2.5_01772.1_g00001.1, Sme2.5_01772.1_g00002.1, Sme2.5_01776.1_g00002.1, Sme2.5_01776.1_g00006.1, Sme2.5_01780.1_g00005.1, Sme2.5_01784.1_g00001.1, Sme2.5_01785.1_g00005.1, Sme2.5_01785.1_g00018.1, Sme2.5_01785.1_g00019.1, Sme2.5_01785.1_g00020.1, Sme2.5_01787.1_g00004.1, Sme2.5_01789.1_g00001.1, Sme2.5_01795.1_g00002.1, Sme2.5_01795.1_g00006.1, Sme2.5_01796.1_g00009.1, Sme2.5_01797.1_g00008.1, Sme2.5_01798.1_g00003.1, Sme2.5_01798.1_g00007.1, Sme2.5_01798.1_g00008.1, Sme2.5_01799.1_g00004.1, Sme2.5_01799.1_g00005.1, Sme2.5_01799.1_g00006.1, Sme2.5_01800.1_g00007.1,
Sme2.5_01800.1_g00008.1, Sme2.5_01803.1_g00012.1, Sme2.5_01804.1_g00002.1, Sme2.5_01804.1_g00008.1, Sme2.5_01805.1_g00006.1, Sme2.5_01806.1_g00009.1, Sme2.5_01807.1_g00003.1, Sme2.5_01807.1_g00005.1, Sme2.5_01808.1_g00003.1, Sme2.5_01810.1_g00009.1, Sme2.5_01811.1_g00016.1, Sme2.5_01811.1_g00017.1, Sme2.5_01814.1_g00003.1, Sme2.5_01815.1_g00005.1, Sme2.5_01817.1_g00001.1, Sme2.5_01818.1_g00004.1, Sme2.5_01819.1_g00007.1, Sme2.5_01821.1_g00007.1, Sme2.5_01832.1_g00005.1, Sme2.5_01835.1_g00009.1, Sme2.5_01837.1_g00006.1, Sme2.5_01840.1_g00007.1, Sme2.5_01842.1_g00002.1, Sme2.5_01842.1_g00006.1, Sme2.5_01845.1_g00004.1,
Sme2.5_01847.1_g00001.1, Sme2.5_01847.1_g00006.1, Sme2.5_01848.1_g00011.1, Sme2.5_01849.1_g00002.1, Sme2.5_01849.1_g00004.1, Sme2.5_01850.1_g00002.1, Sme2.5_01850.1_g00010.1, Sme2.5_01850.1_g00012.1, Sme2.5_01850.1_g00013.1, Sme2.5_01852.1_g00006.1, Sme2.5_01853.1_g00004.1, Sme2.5_01855.1_g00001.1, Sme2.5_01855.1_g00005.1, Sme2.5_01856.1_g00006.1, Sme2.5_01861.1_g00004.1, Sme2.5_01862.1_g00008.1, Sme2.5_01862.1_g00009.1, Sme2.5_01863.1_g00005.1, Sme2.5_01865.1_g00005.1, Sme2.5_01865.1_g00006.1, Sme2.5_01867.1_g00005.1, Sme2.5_01868.1_g00007.1, Sme2.5_01870.1_g00005.1, Sme2.5_01870.1_g00009.1, Sme2.5_01873.1_g00007.1,
Sme2.5_01873.1_g00009.1, Sme2.5_01874.1_g00003.1, Sme2.5_01878.1_g00005.1, Sme2.5_01880.1_g00005.1, Sme2.5_01882.1_g00010.1, Sme2.5_01887.1_g00003.1, Sme2.5_01887.1_g00011.1, Sme2.5_01888.1_g00002.1, Sme2.5_01894.1_g00003.1, Sme2.5_01895.1_g00010.1, Sme2.5_01896.1_g00003.1, Sme2.5_01896.1_g00005.1, Sme2.5_01898.1_g00010.1, Sme2.5_01901.1_g00006.1, Sme2.5_01904.1_g00001.1, Sme2.5_01905.1_g00009.1, Sme2.5_01905.1_g00012.1, Sme2.5_01907.1_g00009.1, Sme2.5_01907.1_g00016.1, Sme2.5_01908.1_g00004.1, Sme2.5_01912.1_g00002.1, Sme2.5_01918.1_g00001.1, Sme2.5_01919.1_g00002.1, Sme2.5_01919.1_g00003.1, Sme2.5_01920.1_g00005.1,
Sme2.5_01925.1_g00005.1, Sme2.5_01925.1_g00006.1, Sme2.5_01926.1_g00006.1, Sme2.5_01927.1_g00009.1, Sme2.5_01928.1_g00003.1, Sme2.5_01928.1_g00017.1, Sme2.5_01931.1_g00002.1, Sme2.5_01933.1_g00001.1, Sme2.5_01934.1_g00007.1, Sme2.5_01934.1_g00010.1, Sme2.5_01935.1_g00003.1, Sme2.5_01935.1_g00004.1, Sme2.5_01936.1_g00004.1, Sme2.5_01936.1_g00005.1, Sme2.5_01936.1_g00006.1, Sme2.5_01936.1_g00011.1, Sme2.5_01936.1_g00012.1, Sme2.5_01937.1_g00009.1, Sme2.5_01937.1_g00011.1, Sme2.5_01937.1_g00012.1, Sme2.5_01938.1_g00007.1, Sme2.5_01939.1_g00001.1, Sme2.5_01939.1_g00003.1, Sme2.5_01941.1_g00005.1, Sme2.5_01941.1_g00008.1,
Sme2.5_01942.1_g00004.1, Sme2.5_01943.1_g00003.1, Sme2.5_01944.1_g00012.1, Sme2.5_01945.1_g00004.1, Sme2.5_01946.1_g00006.1, Sme2.5_01947.1_g00004.1, Sme2.5_01947.1_g00005.1, Sme2.5_01950.1_g00015.1, Sme2.5_01955.1_g00006.1, Sme2.5_01957.1_g00008.1, Sme2.5_01958.1_g00005.1, Sme2.5_01958.1_g00006.1, Sme2.5_01962.1_g00002.1, Sme2.5_01964.1_g00004.1, Sme2.5_01967.1_g00002.1, Sme2.5_01969.1_g00003.1, Sme2.5_01971.1_g00001.1, Sme2.5_01971.1_g00013.1, Sme2.5_01972.1_g00005.1, Sme2.5_01973.1_g00004.1, Sme2.5_01973.1_g00006.1, Sme2.5_01976.1_g00010.1, Sme2.5_01978.1_g00002.1, Sme2.5_01983.1_g00007.1, Sme2.5_01983.1_g00008.1,
Sme2.5_01983.1_g00011.1, Sme2.5_01984.1_g00010.1, Sme2.5_01984.1_g00014.1, Sme2.5_01984.1_g00018.1, Sme2.5_01986.1_g00008.1, Sme2.5_01987.1_g00007.1, Sme2.5_01989.1_g00003.1, Sme2.5_01990.1_g00001.1, Sme2.5_01990.1_g00003.1, Sme2.5_01991.1_g00005.1, Sme2.5_01993.1_g00003.1, Sme2.5_01993.1_g00008.1, Sme2.5_01994.1_g00003.1, Sme2.5_01997.1_g00008.1, Sme2.5_01999.1_g00009.1, Sme2.5_02000.1_g00004.1, Sme2.5_02000.1_g00006.1, Sme2.5_02001.1_g00005.1, Sme2.5_02001.1_g00011.1, Sme2.5_02001.1_g00012.1, Sme2.5_02003.1_g00007.1, Sme2.5_02004.1_g00003.1, Sme2.5_02004.1_g00006.1, Sme2.5_02007.1_g00013.1, Sme2.5_02009.1_g00002.1,
Sme2.5_02010.1_g00006.1, Sme2.5_02017.1_g00011.1, Sme2.5_02022.1_g00006.1, Sme2.5_02025.1_g00007.1, Sme2.5_02028.1_g00007.1, Sme2.5_02028.1_g00012.1, Sme2.5_02028.1_g00013.1, Sme2.5_02029.1_g00008.1, Sme2.5_02031.1_g00006.1, Sme2.5_02033.1_g00004.1, Sme2.5_02035.1_g00008.1, Sme2.5_02039.1_g00001.1, Sme2.5_02039.1_g00002.1, Sme2.5_02041.1_g00004.1, Sme2.5_02042.1_g00002.1, Sme2.5_02043.1_g00004.1, Sme2.5_02044.1_g00006.1, Sme2.5_02049.1_g00007.1, Sme2.5_02050.1_g00009.1, Sme2.5_02052.1_g00008.1, Sme2.5_02053.1_g00004.1, Sme2.5_02055.1_g00002.1, Sme2.5_02055.1_g00005.1, Sme2.5_02055.1_g00008.1, Sme2.5_02056.1_g00005.1,
Sme2.5_02057.1_g00002.1, Sme2.5_02057.1_g00007.1, Sme2.5_02057.1_g00010.1, Sme2.5_02059.1_g00003.1, Sme2.5_02059.1_g00004.1, Sme2.5_02060.1_g00004.1, Sme2.5_02060.1_g00005.1, Sme2.5_02062.1_g00002.1, Sme2.5_02062.1_g00009.1, Sme2.5_02065.1_g00006.1, Sme2.5_02068.1_g00001.1, Sme2.5_02071.1_g00012.1, Sme2.5_02071.1_g00013.1, Sme2.5_02073.1_g00001.1, Sme2.5_02073.1_g00005.1, Sme2.5_02074.1_g00004.1, Sme2.5_02074.1_g00009.1, Sme2.5_02076.1_g00013.1, Sme2.5_02078.1_g00001.1, Sme2.5_02083.1_g00002.1, Sme2.5_02084.1_g00010.1, Sme2.5_02085.1_g00009.1, Sme2.5_02087.1_g00007.1, Sme2.5_02090.1_g00003.1, Sme2.5_02090.1_g00006.1,
Sme2.5_02091.1_g00004.1, Sme2.5_02092.1_g00008.1, Sme2.5_02094.1_g00001.1, Sme2.5_02098.1_g00007.1, Sme2.5_02099.1_g00003.1, Sme2.5_02101.1_g00003.1, Sme2.5_02101.1_g00006.1, Sme2.5_02102.1_g00002.1, Sme2.5_02102.1_g00007.1, Sme2.5_02104.1_g00008.1, Sme2.5_02105.1_g00006.1, Sme2.5_02107.1_g00004.1, Sme2.5_02107.1_g00005.1, Sme2.5_02109.1_g00006.1, Sme2.5_02111.1_g00005.1, Sme2.5_02115.1_g00004.1, Sme2.5_02115.1_g00007.1, Sme2.5_02117.1_g00007.1, Sme2.5_02118.1_g00007.1, Sme2.5_02118.1_g00013.1, Sme2.5_02118.1_g00019.1, Sme2.5_02119.1_g00006.1, Sme2.5_02121.1_g00002.1, Sme2.5_02121.1_g00003.1, Sme2.5_02121.1_g00004.1,
Sme2.5_02123.1_g00004.1, Sme2.5_02124.1_g00003.1, Sme2.5_02128.1_g00003.1, Sme2.5_02128.1_g00006.1, Sme2.5_02133.1_g00001.1, Sme2.5_02135.1_g00002.1, Sme2.5_02136.1_g00004.1, Sme2.5_02138.1_g00004.1, Sme2.5_02139.1_g00008.1, Sme2.5_02140.1_g00003.1, Sme2.5_02142.1_g00005.1, Sme2.5_02144.1_g00004.1, Sme2.5_02146.1_g00007.1, Sme2.5_02146.1_g00008.1, Sme2.5_02148.1_g00006.1, Sme2.5_02151.1_g00006.1, Sme2.5_02152.1_g00007.1, Sme2.5_02152.1_g00009.1, Sme2.5_02153.1_g00008.1, Sme2.5_02153.1_g00011.1, Sme2.5_02157.1_g00004.1, Sme2.5_02157.1_g00005.1, Sme2.5_02158.1_g00004.1, Sme2.5_02158.1_g00011.1, Sme2.5_02161.1_g00006.1,
Sme2.5_02164.1_g00007.1, Sme2.5_02165.1_g00008.1, Sme2.5_02167.1_g00006.1, Sme2.5_02171.1_g00008.1, Sme2.5_02175.1_g00004.1, Sme2.5_02176.1_g00004.1, Sme2.5_02180.1_g00004.1, Sme2.5_02185.1_g00001.1, Sme2.5_02185.1_g00005.1, Sme2.5_02185.1_g00006.1, Sme2.5_02185.1_g00011.1, Sme2.5_02187.1_g00005.1, Sme2.5_02188.1_g00001.1, Sme2.5_02188.1_g00008.1, Sme2.5_02190.1_g00007.1, Sme2.5_02192.1_g00001.1, Sme2.5_02192.1_g00012.1, Sme2.5_02193.1_g00004.1, Sme2.5_02195.1_g00010.1, Sme2.5_02197.1_g00008.1, Sme2.5_02198.1_g00001.1, Sme2.5_02198.1_g00002.1, Sme2.5_02198.1_g00003.1, Sme2.5_02199.1_g00007.1, Sme2.5_02199.1_g00008.1

Regulon: Sme2.5_00003.1_g00023.1 targets
